# Cysteine and methionine metabolism - Rhodococcus koreensis
KEGG pathway rko00270
Organism: Rhodococcus koreensis (Prokaryotes > Bacteria > Actinomycetota > Rhodococcus)
Derived from the reference map by orthology, which does not show that the pathway is active here.
Class: Metabolism > Amino acid metabolism

Cysteine and methionine are sulfur-containing amino acids. Cysteine is synthesized from serine through different pathways in different organism groups. In bacteria and plants, cysteine is converted from serine (via acetylserine) by transfer of hydrogen sulfide. In animals, methionine-derived homocysteine is used as sulfur source and its condensation product with serine (cystathionine) is converted to cysteine. Cysteine is metabolized to pyruvate in multiple routes. Methionine is an essential amino acid, which animals cannot synthesize. In bacteria and plants, methionine is synthesized from aspartate. S-Adenosylmethionine (SAM), synthesized from methionine and ATP, is a methyl group donor in many important transfer reactions including DNA methylation for regulation of gene expression. SAM may also be used to regenerate methionine in the methionine salvage pathway.

Methionine degradation (module M00035, complete in this genome)
1) L-Methionine => S-Adenosyl-L-methionine. Orthophosphate + Diphosphate + S-Adenosyl-L-methionine <=> ATP + L-Methionine + H2O (R00177, EC 2.5.1.6). Catalysed by S-adenosylmethionine synthetase: JWS14_37470.
2) S-Adenosyl-L-methionine => S-Adenosyl-L-homocysteine. S-Adenosyl-L-methionine + DNA cytosine <=> S-Adenosyl-L-homocysteine + 5-Methylcytosine in DNA (R04858, EC 2.1.1.37). Catalysed by DNA (cytosine-5)-methyltransferase 1: dcm (JWS14_22645).
3) S-Adenosyl-L-homocysteine => L-Homocysteine. S-Adenosyl-L-homocysteine + H2O <=> Adenosine + L-Homocysteine (R00192, EC 3.13.2.1). Catalysed by adenosylhomocysteinase: JWS14_34375.
4) L-Serine + L-Homocysteine => L-Cystathionine. L-Serine + L-Homocysteine <=> L-Cystathionine + H2O (R01290, EC 4.2.1.22). Catalysed by cystathionine beta-synthase: JWS14_03585, JWS14_31945.

Cysteine biosynthesis, serine => cysteine (module M00021, complete in this genome)
1) L-Serine <=> O-Acetyl-L-serine. L-Serine + Acetyl-CoA <=> O-Acetyl-L-serine + CoA (R00586, EC 2.3.1.30). Catalysed by serine O-acetyltransferase: JWS14_29830, JWS14_29850.
2) O-Acetyl-L-serine + Hydrogen sulfide => L-Cysteine. O-Acetyl-L-serine + Hydrogen sulfide <=> L-Cysteine + Acetate (R00897, EC 2.5.1.47). Catalysed by cysteine synthase: JWS14_10365.

Methionine biosynthesis, aspartate => homoserine => methionine (module M00017, partly present)
1) L-Aspartate => 4-Phospho-L-aspartate. ATP + L-Aspartate <=> ADP + 4-Phospho-L-aspartate (R00480, EC 2.7.2.4). Catalysed by aspartate kinase: JWS14_23260.
2) 4-Phospho-L-aspartate => L-Aspartate 4-semialdehyde. L-Aspartate 4-semialdehyde + Orthophosphate + NADP+ <=> 4-Phospho-L-aspartate + NADPH + H+ (R02291, EC 1.2.1.11). Catalysed by aspartate-semialdehyde dehydrogenase: JWS14_23265.
3) L-Aspartate 4-semialdehyde <=> L-Homoserine. Reaction R01773 or R01775. No gene is listed for this step.
4) L-Homoserine <=> O-Succinyl-L-homoserine. Succinyl-CoA + L-Homoserine <=> CoA + O-Succinyl-L-homoserine (R01777, EC 2.3.1.46). Catalysed by homoserine O-acetyltransferase/O-succinyltransferase: JWS14_33930.
5) O-Succinyl-L-homoserine => L-Cystathionine. O-Succinyl-L-homoserine + L-Cysteine <=> L-Cystathionine + Succinate (R03260, EC 2.5.1.48). Catalysed by cystathionine gamma-synthase: JWS14_31955.
6) From the product of step 3: L-Homoserine => O-Phospho-L-homoserine. ATP + L-Homoserine <=> ADP + O-Phospho-L-homoserine (R01771, EC 2.7.1.39). Catalysed by homoserine kinase: JWS14_07655.
7) O-Phospho-L-homoserine => L-Cystathionine. Reaction R13363. No gene is listed for this step.
8) L-Cystathionine => L-Homocysteine. Reaction R01286. No gene is listed for this step.
9) L-Homocysteine => L-Methionine. 5-Methyltetrahydrofolate + L-Homocysteine <=> Tetrahydrofolate + L-Methionine (R00946, EC 2.1.1.13). Catalysed by 5-methyltetrahydrofolate--homocysteine methyltransferase: metH (JWS14_04505). Alternatively: 5-Methyltetrahydropteroyltri-L-glutamate + L-Homocysteine <=> Tetrahydropteroyltri-L-glutamate + L-Methionine (R04405, EC 2.1.1.14). Catalysed by 5-methyltetrahydropteroyltriglutamate--homocysteine methyltransferase: metE (JWS14_11080), metE (JWS14_17610).

Further reactions
S-Adenosylmethioninamine => 5'-Methylthioadenosine. S-Adenosylmethioninamine + Putrescine <=> 5'-Methylthioadenosine + Spermidine (R01920, EC 2.5.1.16). Catalysed by spermidine synthase: JWS14_12055.
5'-Methylthioadenosine => 5-Methylthio-D-ribose. 5'-Methylthioadenosine + H2O <=> Adenine + 5-Methylthio-D-ribose (R01401, EC 3.2.2.9). Catalysed by adenosylhomocysteine nucleosidase: JWS14_34915.
5'-Methylthioadenosine => S-Methyl-5-thio-D-ribose 1-phosphate. 5'-Methylthioadenosine + Orthophosphate <=> Adenine + S-Methyl-5-thio-D-ribose 1-phosphate (R01402, EC 2.4.2.28). Catalysed by 5'-methylthioadenosine phosphorylase: JWS14_13520, JWS14_23130; purine-nucleoside/S-methyl-5'-thioadenosine phosphorylase / adenosine deaminase: pgeF (JWS14_05635).
S-Adenosyl-L-homocysteine => S-Ribosyl-L-homocysteine. S-Adenosyl-L-homocysteine + H2O <=> S-Ribosyl-L-homocysteine + Adenine (R00194, EC 3.2.2.9). Catalysed by adenosylhomocysteine nucleosidase: JWS14_34915.
L-Cystathionine <=> L-Cysteine. L-Cystathionine + H2O <=> L-Cysteine + Ammonia + 2-Oxobutanoate (R01001, EC 4.4.1.1). Catalysed by cystathionine gamma-lyase: JWS14_35275.
Methanethiol => L-Methionine. O-Acetyl-L-homoserine + Methanethiol <=> L-Methionine + Acetate (R00651, EC 2.5.1.49). Catalysed by O-acetylhomoserine (thiol)-lyase: JWS14_08960, JWS14_27895, JWS14_33935.
L-Homoserine => O-Acetyl-L-homoserine. Acetyl-CoA + L-Homoserine <=> CoA + O-Acetyl-L-homoserine (R01776, EC 2.3.1.31). Catalysed by homoserine O-acetyltransferase/O-succinyltransferase: JWS14_33930.
O-Acetyl-L-homoserine => L-Homocysteine. O-Acetyl-L-homoserine + Hydrogen sulfide <=> L-Homocysteine + Acetate (R01287, EC 2.5.1.49). Catalysed by O-acetylhomoserine (thiol)-lyase: JWS14_08960, JWS14_27895, JWS14_33935.
O-Acetyl-L-homoserine => L-Homocysteine. O-Acetyl-L-homoserine + Thiosulfate + Thioredoxin + H+ <=> L-Homocysteine + Sulfite + Thioredoxin disulfide + Acetate (R02026). Catalysed by cystathionine gamma-synthase: JWS14_31955; O-acetylhomoserine (thiol)-lyase: JWS14_08960, JWS14_27895, JWS14_33935.
O-Acetyl-L-homoserine => L-Cystathionine. O-Acetyl-L-homoserine + L-Cysteine <=> L-Cystathionine + Acetate (R03217, EC 2.5.1.48). Catalysed by cystathionine gamma-synthase: JWS14_31955.
O-Succinyl-L-homoserine => 2-Oxobutanoate. O-Succinyl-L-homoserine + H2O <=> 2-Oxobutanoate + Succinate + Ammonia (R00999, EC 2.5.1.48). Catalysed by cystathionine gamma-synthase: JWS14_31955.
2-Oxobutanoate <=> (S)-2-Aminobutanoate. (S)-2-Aminobutanoate + 2-Oxoglutarate <=> 2-Oxobutanoate + L-Glutamate (R10991, EC 2.6.1.42). Catalysed by branched-chain amino acid aminotransferase: JWS14_05955, JWS14_15700, JWS14_24015.
(S)-2-Aminobutanoate => gamma-L-Glutamyl-L-2-aminobutyrate. ATP + L-Glutamate + (S)-2-Aminobutanoate <=> ADP + Orthophosphate + gamma-L-Glutamyl-L-2-aminobutyrate (R10993, EC 6.3.2.2). Catalysed by glutamate---cysteine ligase: egtA (JWS14_31220).
O-Succinyl-L-homoserine => L-Homocysteine. O-Succinyl-L-homoserine + Hydrogen sulfide <=> L-Homocysteine + Succinate (R01288, EC 2.5.1.48, 2.5.1.-). Catalysed by cystathionine gamma-synthase: JWS14_31955; O-succinylhomoserine sulfhydrylase: JWS14_11670.
L-Cysteine <=> Pyruvate. L-Cysteine + H2O <=> Hydrogen sulfide + Pyruvate + Ammonia (R00782, EC 4.4.1.1, 4.4.1.28). Catalysed by cystathionine gamma-lyase: JWS14_35275; L-cysteine desulfidase: JWS14_10365.
3-Sulfino-L-alanine => 3-Sulfinylpyruvate. 3-Sulfino-L-alanine + 2-Oxoglutarate <=> 3-Sulfinylpyruvate + L-Glutamate (R02619, EC 2.6.1.1). Catalysed by aspartate aminotransferase: JWS14_16570.
Mercaptopyruvate => Pyruvate. Mercaptopyruvate + Thioredoxin <=> Hydrogen sulfide + Pyruvate + Thioredoxin disulfide (R03105, EC 2.8.1.2). Catalysed by thiosulfate/3-mercaptopyruvate sulfurtransferase: JWS14_03935, JWS14_17565, JWS14_26860, JWS14_29645, JWS14_34200.
L-Cysteine <=> Mercaptopyruvate. L-Cysteine + 2-Oxoglutarate <=> Mercaptopyruvate + Glutamate (R00896, EC 2.6.1.1). Catalysed by aspartate aminotransferase: JWS14_16570.
L-Cysteate <=> 3-Sulfopyruvate. L-Cysteate + 2-Oxoglutarate <=> 3-Sulfopyruvate + L-Glutamate (R02433, EC 2.6.1.1). Catalysed by aspartate aminotransferase: JWS14_16570.
D-Cysteine => Pyruvate. D-Cysteine + H2O <=> Hydrogen sulfide + Ammonia + Pyruvate (R01874, EC 4.4.1.15). Catalysed by D-cysteine desulfhydrase: JWS14_24775.
L-Cystine => Thiocysteine. L-Cystine + H2O <=> Pyruvate + Ammonia + Thiocysteine (R02408, EC 4.4.1.1). Catalysed by cystathionine gamma-lyase: JWS14_35275.
L-Serine => Dehydroalanine. L-Serine <=> Dehydroalanine + H2O (R00590, EC 4.3.1.17). Catalysed by L-serine dehydratase: JWS14_09355, JWS14_15260, JWS14_16815, JWS14_21585.
O-Phospho-L-serine <=> 3-Phosphonooxypyruvate. O-Phospho-L-serine + 2-Oxoglutarate <=> 3-Phosphonooxypyruvate + L-Glutamate (R04173, EC 2.6.1.52). Catalysed by phosphoserine aminotransferase: JWS14_27530.
3-Phosphonooxypyruvate <=> 3-Phospho-D-glycerate. 3-Phospho-D-glycerate + NAD+ <=> 3-Phosphonooxypyruvate + NADH + H+ (R01513, EC 1.1.1.95). Catalysed by D-3-phosphoglycerate dehydrogenase / 2-oxoglutarate reductase: JWS14_03260, JWS14_29345, JWS14_35190.
O-Phospho-L-serine => L-Cysteine. O-Phospho-L-serine + Hydrogen sulfide <=> L-Cysteine + Orthophosphate (R07274, EC 2.5.1.47). Catalysed by cysteine synthase: JWS14_10365.
(S)-3-Sulfolactate <=> 3-Sulfopyruvate. (S)-3-Sulfolactate + NAD+ <=> 3-Sulfopyruvate + NADH + H+ (R05693, EC 1.1.1.310). Catalysed by (S)-sulfolactate dehydrogenase: JWS14_47745.
(2R)-3-Sulfolactate <=> 3-Sulfopyruvate. (2R)-3-Sulfolactate + NAD+ <=> 3-Sulfopyruvate + NADH + H+ (R07136, EC 1.1.1.37). Catalysed by malate dehydrogenase: JWS14_33970.
(2R)-3-Sulfolactate <=> 3-Sulfopyruvate. (2R)-3-Sulfolactate + NADP+ <=> 3-Sulfopyruvate + NADPH + H+ (R07137, EC 1.1.1.338). Catalysed by (2R)-3-sulfolactate dehydrogenase (NADP+): JWS14_29120, JWS14_47740.
(2R)-3-Sulfolactate => HSO3- + Pyruvate. (2R)-3-Sulfolactate <=> Pyruvate + HSO3- (R07633, EC 4.4.1.24). Catalysed by (2R)-sulfolactate sulfo-lyase subunit alpha: JWS14_47770; (2R)-sulfolactate sulfo-lyase subunit beta: JWS14_47765.

Compounds on the reference map, across all species
S-Adenosyl-L-methionine; S-Adenosyl-L-homocysteine; Pyruvate; L-Alanine; L-Aspartate; Glutathione; Sulfate; L-Serine; L-Methionine; Sulfite; L-Cysteine; 2-Oxobutanoate; L-Homocysteine; 5'-Methylthioadenosine; 3-Phospho-D-glycerate; L-Homoserine; Hydrogen sulfide; Methanethiol; L-Aspartate 4-semialdehyde; L-Cystine; L-Cysteate; 3-Sulfino-L-alanine; D-Cysteine; Mercaptopyruvate; O-Acetyl-L-serine; O-Phospho-L-serine; O-Acetyl-L-homoserine; O-Phospho-L-homoserine; O-Succinyl-L-homoserine; S-Adenosylmethioninamine; 4-Methylthio-2-oxobutanoic acid; 1-Aminocyclopropane-1-carboxylate; L-Homocystine; Thiocysteine; Dehydroalanine; L-Cystathionine; (S)-2-Aminobutanoate; L-Methionine S-oxide; 4-Phospho-L-aspartate; 5-Methylthio-D-ribose; N-Formylmethionine; 3-Phosphonooxypyruvate; S-Inosyl-L-homocysteine; S-Ribosyl-L-homocysteine; S-Methyl-5-thio-D-ribose 1-phosphate; S-Methyl-5-thio-D-ribulose 1-phosphate; Nicotianamine; Aminoacyl-L-methionine; S-Glutathionyl-L-cysteine; 3-Sulfinylpyruvate; 3-Sulfopyruvate; 3-Mercaptolactate; S-Sulfo-L-cysteine; Ethylene; 3-(Methylthio)propanoate; Sulfur dioxide; 1-Deoxy-D-xylulose 5-phosphate; HSO3-; (S)-3-Sulfolactate; (2R)-3-Sulfolactate; 1,2-Dihydroxy-5-(methylthio)pent-1-en-3-one; 2,3-Diketo-5-methylthiopentyl-1-phosphate; 2-Hydroxy-3-keto-5-methylthiopentenyl-1-phosphate; N-Acyl-L-homoserine lactone; 5'-S-Methyl-5'-thioinosine; gamma-L-Glutamyl-L-2-aminobutyrate; Ophthalmate; S-Methyl-1-thio-D-xylulose 5-phosphate

Modules complete in this genome
Cysteine biosynthesis, serine => cysteine (M00021)
Methionine degradation (M00035)
Cysteine biosynthesis, homocysteine + serine => cysteine (M00338)

Related pathways
Glycolysis / Gluconeogenesis; Alanine, aspartate and glutamate metabolism; Glycine, serine and threonine metabolism; Valine, leucine and isoleucine biosynthesis; Taurine and hypotaurine metabolism; Glutathione metabolism; Pyruvate metabolism; Propanoate metabolism; Pantothenate and CoA biosynthesis; Terpenoid backbone biosynthesis; Sulfur metabolism
